Pathway: Alcoholic liver disease - Loxodonta africana (African savanna elephant)
KEGG pathway lav04936
Organism: Loxodonta africana (African savanna elephant) (Eukaryotes > Animals > Mammals > Proboscidea)
Genes are placed on KEGG's reference pathway by orthology. The organism may not use every step.
Class: Human Diseases > Endocrine and metabolic disease

Interactions and regulation (reference wiring, genes placed by orthology):
  C2 activates C3.
  C3 activates C3AR1.
  C3AR1 indirectly activates NFKB1/RELA.
  NFKB1/RELA has lost its interaction with NFKBIA.
  NFKB1/RELA induces expression of TNF, IL1B, IL6, IL12A/IL12B and CXCL8.
  C4A activates C3.
  C5 activates C5AR1.
  C5AR1 indirectly activates NFKB1/RELA.
  100653605 [CD14]/100653890 [CD14] activates TLR4.
  TLR4 activates the complex of MYD88 + TIRAP.
  Ethanol activates C1QA/C1QB/C1QC.
  Ethanol indirectly activates IL17A.
  IL17A activates the complex of IL17RA + IL17RC.
  The complex of IL17RA + IL17RC indirectly activates NFKBIA.
  The complex of LY96 + TLR4 activates TICAM1.
  TICAM1 activates the complex of TRAF3 + TRAF6.
  MYD88 activates the complex of IRAK1 + IRAK4.
  The complex of IRAK1 + IRAK4 activates TRAF6.
  TRAF6 activates the complex of MAP3K7 + TAB1 + TAB2.
  The complex of MAP3K7 + TAB1 + TAB2 activates CHUK/IKBKB/IKBKG by phosphorylation.
  CHUK/IKBKB/IKBKG phosphorylates NFKBIA.
  TRAF3 activates the complex of TBK1 + IKBKE.
  The complex of TBK1 + IKBKE activates IRF3 by phosphorylation.
  IRF3 induces expression of 100659984 [IFNA] group (100659984 [IFNA], 100660270 [IFNA], 100660554 [IFNA], 100661135 [IFNA], 100661986 [IFNA], 100662831 [IFNA], 100663685 [IFNA], 100665583 [IFNA]) and IFNB1.
  NFKB1/RELA induces expression of CXCL1/100665129 [CXCL1_2_3].
  FASLG activates FAS.
  FAS activates FADD.
  FADD activates CASP8/100663575 [CASP8].
  CASP8/100663575 [CASP8] activates CASP3.
  TNF activates TNFRSF1A.
  TNFRSF1A activates the complex of FADD + TRADD and the complex of RIPK1 + TRADD.
  TNFRSF1A indirectly activates SREBF1.
  The complex of FADD + TRADD activates CASP8/100663575 [CASP8].
  The complex of RIPK1 + TRADD activates the complex of MAP3K7 + TAB3 + TAB2.
  The complex of MAP3K7 + TAB3 + TAB2 activates CHUK/IKBKB/IKBKG by phosphorylation.
  SREBF1 indirectly activates SREBF1.
  SREBF1 induces expression of FASN, ACACA, SCD5/SCD and LPIN3/LPIN1/LPIN2.
  TRA2B/TRA2A activates LPIN3/LPIN1/LPIN2.
  LPIN3/LPIN1/LPIN2 activates the complex of PPARA + PPARGC1A.
  LPIN3/LPIN1/LPIN2 inhibits SREBF1.
  The complex of PPARA + PPARGC1A induces expression of CPT1A, ACADVL, ACADM, ACOX3/ACOX1 and FABP1.
  ADIPOQ activates ADIPOR2/ADIPOR1.
  ADIPOR2/ADIPOR1 indirectly activates Calcium cation.
  Calcium cation activates CAMKK2.
  CAMKK2 activates PRKAA1 group (PRKAA1, PRKAA2, PRKAB2, PRKAB1, PRKAG1, PRKAG2, PRKAG3) by phosphorylation.
  PRKAA1 group activates PPARGC1A and MLYCD by phosphorylation.
  PRKAA1 group inhibits ACACB and ACACA by phosphorylation.
  PRKAA1 group activates NAD+.
  PRKAA1 group indirectly inhibits SREBF1.
  NAD+ activates SIRT1.
  Ethanol indirectly inhibits ADIPOR2/ADIPOR1 and PRKAA1 group.
  Ethanol activates NOX4.
  NOX4 activates Reactive oxygen species.
  Reactive oxygen species inhibits AKT3/AKT1/AKT2.
  Reactive oxygen species activates MAP3K5, MAP2K3/MAP2K6 and MAP3K14.
  MAP3K5 activates MAP2K4/MAP2K7.
  MAP2K4/MAP2K7 activates MAPK9/MAPK10/MAPK8 by phosphorylation.
  AKT3/AKT1/AKT2 activates CTNNB1 by phosphorylation.
  AKT3/AKT1/AKT2 inhibits GSK3B by phosphorylation.
  GSK3B inhibits CTNNB1 by phosphorylation.
  CTNNB1 activates TCF7/TCF7L2/LEF1.
  TCF7/TCF7L2/LEF1 induces expression of CCND1.
  MAP2K3/MAP2K6 activates MAPK13/MAPK12/MAPK14.
  MAP3K14 activates CHUK/IKBKB/IKBKG.
  NFKBIA has lost its interaction with RELA/NFKB1.
  Acetaldehyde indirectly inhibits PRKAA1 group.
  Malonyl-CoA inhibits CPT1A/CPT1B/CPT1C.
  Reactive oxygen species indirectly inhibits PRKAA1 group.

Genes:
  100670136: alcohol dehydrogenase class-3 [K00121; EC 1.1.1.284, 1.1.1.1]
  ALDH2 (100657192): aldehyde dehydrogenase, mitochondrial [K00128; EC 1.2.1.3]
  ALDH16A1 (100657230): LOW QUALITY PROTEIN: aldehyde dehydrogenase family 16 member A1 [K00128; EC 1.2.1.3]
  ALDH3A2 (100657295): fatty aldehyde dehydrogenase isoform X1 [K00128; EC 1.2.1.3]
  ALDH1B1 (100674891): LOW QUALITY PROTEIN: aldehyde dehydrogenase X, mitochondrial [K00128; EC 1.2.1.3]
  ALDH9A1 (100654610): LOW QUALITY PROTEIN: 4-trimethylaminobutyraldehyde dehydrogenase [K00149; EC 1.2.1.47, 1.2.1.3]
  ACOX3 (100668073): LOW QUALITY PROTEIN: peroxisomal acyl-coenzyme A oxidase 3 [K00232; EC 1.3.3.6]
  ACOX1 (100676729): peroxisomal acyl-coenzyme A oxidase 1 isoform X1 [K00232; EC 1.3.3.6]
  ACADM (100673289): acyl-CoA dehydrogenase [K00249; EC 1.3.8.7]
  SCD5 (100655279): stearoyl-CoA desaturase 5 [K00507; EC 1.14.19.1]
  SCD (100663795): acyl-CoA desaturase [K00507; EC 1.14.19.1]
  FASN (100674176): LOW QUALITY PROTEIN: fatty acid synthase [K00665; EC 2.3.1.85]
  C2 (100668309): complement C2 [K01332; EC 3.4.21.43]
  MLYCD (100658143): malonyl-CoA decarboxylase [K01578; EC 4.1.1.9]
  ACACB (100657186): LOW QUALITY PROTEIN: acetyl-CoA carboxylase 2 [K01946; EC 6.4.1.2, 6.3.4.14, 2.1.3.15]
  CTNNB1 (100670988): LOW QUALITY PROTEIN: catenin beta-1 [K02105]
  CASP3 (100672256): caspase-3 isoform X2 [K02187; EC 3.4.22.56]
  FADD (100662633): FAS-associated death domain protein [K02373]
  NFKB1 (100662194): nuclear factor NF-kappa-B p105 subunit isoform X1 [K02580]
  TCF7 (100663559): transcription factor 7 isoform X3 [K02620]
  RIPK1 (100666489): receptor-interacting serine/threonine-protein kinase 1 isoform X1 [K02861; EC 2.7.11.1]
  GSK3B (100675105): glycogen synthase kinase-3 beta isoform X2 [K03083; EC 2.7.11.26]
  TNF (100677125): tumor necrosis factor isoform X2 [K03156]
  TNFRSF1A (100672143): LOW QUALITY PROTEIN: tumor necrosis factor receptor superfamily member 1A [K03158]
  TRADD (100657751): tumor necrosis factor receptor type 1-associated DEATH domain protein isoform X4 [K03171]
  TRAF3 (100668716): TNF receptor-associated factor 3 [K03174]
  TRAF6 (100671471): TNF receptor-associated factor 6 [K03175; EC 2.3.2.27]
  C1QA (100664959): complement C1q subcomponent subunit A isoform X1 [K03986]
  C1QB (100663347): complement C1q subcomponent subunit B [K03987]
  C1QC (100663063): complement C1q subcomponent subunit C [K03988]
  C4A (100667171): complement C4-A [K03989]
  C3 (100657489): complement C3 [K03990]
  C5 (100676780): LOW QUALITY PROTEIN: complement C5 [K03994]
  C3AR1 (100654694): C3a anaphylatoxin chemotactic receptor isoform X2 [K04009]
  C5AR1 (100660750): C5a anaphylatoxin chemotactic receptor 1 [K04010]
  FASLG (100662586): tumor necrosis factor ligand superfamily member 6 [K04389]
  FAS (100657715): tumor necrosis factor receptor superfamily member 6 isoform X1 [K04390]
  100653605: LOW QUALITY PROTEIN: monocyte differentiation antigen CD14-like [K04391]
  100653890: monocyte differentiation antigen CD14-like [K04391]
  CASP8 (100660542): caspase-8 isoform X1 [K04398; EC 3.4.22.61]
  100663575: caspase 8 [K04398; EC 3.4.22.61]
  TAB1 (100660911): LOW QUALITY PROTEIN: TGF-beta-activated kinase 1 and MAP3K7-binding protein 1 [K04403]
  TAB2 (100656450): TGF-beta-activated kinase 1 and MAP3K7-binding protein 2 isoform X2 [K04404]
  MAP3K5 (100658813): mitogen-activated protein kinase kinase kinase 5 isoform X1 [K04426; EC 2.7.11.25]
  MAP3K7 (100667170): mitogen-activated protein kinase kinase kinase 7 isoform X2 [K04427; EC 2.7.11.25]
  MAP2K4 (100655007): dual specificity mitogen-activated protein kinase kinase 4 [K04430; EC 2.7.12.2]
  MAP2K7 (100673238): dual specificity mitogen-activated protein kinase kinase 7 [K04431; EC 2.7.12.2]
  MAP2K3 (100675607): dual specificity mitogen-activated protein kinase kinase 3 isoform X1 [K04432; EC 2.7.12.2]
  MAP2K6 (100662511): dual specificity mitogen-activated protein kinase kinase 6 [K04433; EC 2.7.12.2]
  MAPK9 (100654943): mitogen-activated protein kinase 9 isoform X1 [K04440; EC 2.7.11.24]
  MAPK10 (100673395): mitogen-activated protein kinase 10 isoform X1 [K04440; EC 2.7.11.24]
  MAPK8 (100674229): mitogen-activated protein kinase 8 isoform X1 [K04440; EC 2.7.11.24]
  MAPK13 (100656926): mitogen-activated protein kinase 13 [K04441; EC 2.7.11.24]
  MAPK12 (100661039): mitogen-activated protein kinase 12 isoform X1 [K04441; EC 2.7.11.24]
  MAPK14 (100673331): mitogen-activated protein kinase 14 isoform X1 [K04441; EC 2.7.11.24]
  AKT3 (100657536): RAC-gamma serine/threonine-protein kinase isoform X2 [K04456; EC 2.7.11.1]
  AKT1 (100660187): RAC-alpha serine/threonine-protein kinase [K04456; EC 2.7.11.1]
  AKT2 (100663184): RAC-beta serine/threonine-protein kinase isoform X1 [K04456; EC 2.7.11.1]
  MAP3K14 (100661927): mitogen-activated protein kinase kinase kinase 14 [K04466; EC 2.7.11.25]
  CHUK (100664361): inhibitor of nuclear factor kappa-B kinase subunit alpha isoform X1 [K04467; EC 2.7.11.10]
  TCF7L2 (100656106): transcription factor 7-like 2 isoform X22 [K04491]
  LEF1 (100658960): lymphoid enhancer-binding factor 1 isoform X2 [K04492]
  CCND1 (100669703): G1/S-specific cyclin-D1 [K04503]
  IL1B (100674746): interleukin-1 beta [K04519]
  MYD88 (100659447): myeloid differentiation primary response protein MyD88 [K04729]
  IRAK1 (100676181): LOW QUALITY PROTEIN: interleukin-1 receptor-associated kinase 1 [K04730; EC 2.7.11.1]
  IRAK4 (100653528): interleukin-1 receptor-associated kinase 4 [K04733; EC 2.7.11.1]
  NFKBIA (100675651): NF-kappa-B inhibitor alpha [K04734]
  RELA (100654730): transcription factor p65 isoform X2 [K04735]
  IL17RA (100663041): interleukin-17 receptor A isoform X1 [K05164]
  IL17RC (100656395): interleukin-17 receptor C isoform X1 [K05166]
  LBP (100675195): lipopolysaccharide-binding protein [K05399]
  LY96 (100654401): lymphocyte antigen 96 isoform X1 [K05400]
  TIRAP (100660317): toll/interleukin-1 receptor domain-containing adapter protein isoform X1 [K05403]
  IL6 (100660846): interleukin-6 [K05405]
  IL12A (100665137): interleukin-12 subunit alpha [K05406]
  TBK1 (100661026): serine/threonine-protein kinase TBK1 [K05410; EC 2.7.11.10]
  IRF3 (100667571): interferon regulatory factor 3 [K05411]
  100659984: interferon alpha-5-like [K05414]
  100660270: interferon alpha-5-like [K05414]
  100660554: interferon alpha-5-like [K05414]
  100661135: interferon alpha-5-like [K05414]
  100661986: interferon alpha-5-like [K05414]
  100662831: interferon alpha-5-like [K05414]
  100663685: interferon alpha-6-like [K05414]
  100665583: interferon alpha-5-like [K05414]
  IFNB1 (100666438): interferon beta [K05415]
  IL12B (100657211): interleukin-12 subunit beta [K05425]
  IL17A (100675709): interleukin-17A [K05489]
  100665129: growth-regulated protein homolog gamma-like [K05505]
  CXCL1 (104846264): growth-regulated alpha protein [K05505]
  TICAM1 (100654083): TIR domain-containing adapter molecule 1 [K05842]
  SREBF1 (100653881): sterol regulatory element-binding protein 1 isoform X2 [K07197]
  PRKAA1 (100659413): 5'-AMP-activated protein kinase catalytic subunit alpha-1 isoform X2 [K07198; EC 2.7.11.31]
  PRKAA2 (100671280): 5'-AMP-activated protein kinase catalytic subunit alpha-2 isoform X1 [K07198; EC 2.7.11.31]
  PRKAB2 (100665273): 5'-AMP-activated protein kinase subunit beta-2 isoform X1 [K07199]
  PRKAB1 (100676546): 5'-AMP-activated protein kinase subunit beta-1 [K07199]
  PRKAG1 (100669727): 5'-AMP-activated protein kinase subunit gamma-1 isoform X2 [K07200]
  PRKAG2 (100672035): 5'-AMP-activated protein kinase subunit gamma-2 [K07200]
  PRKAG3 (100675348): 5'-AMP-activated protein kinase subunit gamma-3 [K07200]
  FOXO1 (100655740): forkhead box protein O1 [K07201]
  PPARGC1A (100654985): peroxisome proliferator-activated receptor gamma coactivator 1-alpha isoform X2 [K07202]
  IKBKB (100657363): inhibitor of nuclear factor kappa-B kinase subunit beta isoform X3 [K07209; EC 2.7.11.10]
  IKBKG (100661492): LOW QUALITY PROTEIN: NF-kappa-B essential modulator [K07210]
  IKBKE (100663886): inhibitor of nuclear factor kappa-B kinase subunit epsilon isoform X3 [K07211; EC 2.7.11.10]
  PPARA (100657770): peroxisome proliferator-activated receptor alpha isoform X1 [K07294]
  ADIPOQ (100655838): adiponectin [K07296]
  ADIPOR2 (100664256): adiponectin receptor [K07297]
  ADIPOR1 (100677735): adiponectin receptor [K07297]
  CAMKK2 (100670181): LOW QUALITY PROTEIN: calcium/calmodulin-dependent protein kinase kinase 2 [K07359; EC 2.7.11.17]
  FABP1 (100653694): fatty acid-binding protein 1, liver [K08750]
  CPT1A (100665922): LOW QUALITY PROTEIN: carnitine O-palmitoyltransferase 1, liver isoform [K08765; EC 2.3.1.21]
  FOXO3 (100657588): forkhead box protein O3 [K09408]
  ACADVL (100657276): very long chain acyl-CoA dehydrogenase [K09479; EC 1.3.8.9]
  CXCL8 (100664099): interleukin-8 [K10030]
  TLR4 (100654493): toll-like receptor 4 [K10160]
  ACACA (100656603): LOW QUALITY PROTEIN: acetyl-CoA carboxylase 1 [K11262; EC 6.4.1.2, 6.3.4.14, 2.1.3.15]
  SIRT1 (100667672): LOW QUALITY PROTEIN: NAD-dependent protein deacetylase sirtuin-1 [K11411; EC 2.3.1.286]
  TAB3 (100671985): TGF-beta-activated kinase 1 and MAP3K7-binding protein 3 [K12793]
  TRA2B (100661832): transformer-2 protein homolog beta [K12897]
  TRA2A (100677343): transformer-2 protein homolog alpha isoform X1 [K12897]
  100657066: alcohol dehydrogenase E chain-like isoform X1 [K13951; EC 1.1.1.1]
  100657356: alcohol dehydrogenase E chain [K13951; EC 1.1.1.1]
  100657924: alcohol dehydrogenase E chain-like [K13951; EC 1.1.1.1]
  100658488: alcohol dehydrogenase E chain-like [K13951; EC 1.1.1.1]
  100658769: LOW QUALITY PROTEIN: alcohol dehydrogenase class 4 mu/sigma chain [K13951; EC 1.1.1.1]
  100673473: LOW QUALITY PROTEIN: alcohol dehydrogenase 6-like [K13952; EC 1.1.1.1]
  ALDH7A1 (100656260): alpha-aminoadipic semialdehyde dehydrogenase isoform X1 [K14085; EC 1.2.1.31, 1.2.1.8, 1.2.1.3]
  LPIN3 (100655551): phosphatidate phosphatase LPIN3 isoform X1 [K15728; EC 3.1.3.4]
  LPIN1 (100660001): phosphatidate phosphatase LPIN1 isoform X1 [K15728; EC 3.1.3.4]
  LPIN2 (100661234): phosphatidate phosphatase LPIN2 isoform X3 [K15728; EC 3.1.3.4]
  CPT1B (100677247): carnitine O-palmitoyltransferase 1, muscle isoform isoform X1 [K19523; EC 2.3.1.21]
  CPT1C (100667001): carnitine O-palmitoyltransferase 1, brain isoform [K19524; EC 2.3.1.21]
  NOX4 (100677213): NADPH oxidase 4 [K21423; EC 1.6.3.-]
